Organism: Cryobacterium lactosi. Proteins placed by automatic annotation (unreviewed entries).

Member: beta-ketoacyl-[acyl-carrier-protein] synthase III (EC 2.3.1.180). Genes: fabH (E3T61_08575, A0A4R9BXS1)
  malonyl-[ACP] + acetyl-CoA + H(+) = 3-oxobutanoyl-[ACP] + CO2 + CoA [RHEA:12080]
Member: beta-ketoacyl-[acyl-carrier-protein] synthase I (EC 2.3.1.41); beta-ketoacyl-[acyl-carrier-protein] synthase II (EC 2.3.1.179). Genes: E3T61_08565 (A0A4R9BVG6)
  a fatty acyl-[ACP] + malonyl-[ACP] + H(+) = a 3-oxoacyl-[ACP] + holo-[ACP] + CO2 [RHEA:22836]
  (9Z)-hexadecenoyl-[ACP] + malonyl-[ACP] + H(+) = 3-oxo-(11Z)-octadecenoyl-[ACP] + holo-[ACP] + CO2 [RHEA:55040]
Other members. Genes: acpP (E3T61_08570, A0A4R9BWY2)

Pathway: fatty acid biosynthesis (lipid metabolism) in Cryobacterium lactosi.
